Organism: Kockovaella imperatae. Proteins placed by automatic annotation (unreviewed entries).

Member: deoxyhypusine monooxygenase (EC 1.14.99.29). Genes: LIA1 (BD324DRAFT_630852, A0A1Y1UDL3)
  [eIF5A protein]-deoxyhypusine + AH2 + O2 = [eIF5A protein]-hypusine + A + H2O [RHEA:14101]

Pathway: eIF5A hypusination (protein modification) in Kockovaella imperatae.
